Organism: Neotabrizicola shimadae N10, genome GCF_019623905.1 (Alphaproteobacteria); 11 of 16 orthologous groups of one pathway present.

- GltA, Citrate synthase (COG0372; EC 2.3.3.16): JO391_RS11475 (WP_220664539.1, 430 aa)
  oxaloacetate + acetyl-CoA + H2O = citrate + CoA + H(+)
- AcnA, Aconitase A (COG1048; EC 4.2.1.3): JO391_RS07810 (WP_220663899.1, 917 aa)
  citrate = D-threo-isocitrate
- Icd, Isocitrate dehydrogenase (COG0538; EC 1.1.1.42): JO391_RS05615 (WP_220663218.1, 404 aa)
  D-threo-isocitrate + NADP(+) = 2-oxoglutarate + CO2 + NADPH
- LeuB, Isocitrate dehydrogenase (COG0473; EC 1.1.1.42): JO391_RS19795 (WP_220662114.1, 368 aa)
  D-threo-isocitrate + NADP(+) = 2-oxoglutarate + CO2 + NADPH
- SucA, 2-oxoglutarate dehydrogenase complex, dehydrogenase (E1) component (COG0567; EC 1.2.4.2): JO391_RS19930 (WP_220662136.1, 990 aa)
  N(6)-[(R)-lipoyl]-L-lysyl-[protein] + 2-oxoglutarate + H(+) = N(6)-[(R)-S(8)-succinyldihydrolipoyl]-L-lysyl-[protein] + CO2
- SucD, Succinyl-CoA synthetase, alpha subunit (COG0074; EC 6.2.1.5): JO391_RS00305 (WP_220662240.1, 299 aa), JO391_RS19940 (WP_220662138.1, 294 aa)
  succinate + ATP + CoA = succinyl-CoA + ADP + phosphate
- SucC, Succinyl-CoA synthetase, beta subunit (COG0045; EC 6.2.1.5): JO391_RS00310 (WP_220662241.1, 390 aa), JO391_RS19945 (WP_220662139.1, 397 aa)
  succinate + ATP + CoA = succinyl-CoA + ADP + phosphate
- SdhA, Succinate dehydrogenase, flavoprotein subunit (COG1053; EC 1.3.5.1): JO391_RS20020 (WP_220662152.1, 600 aa)
  a quinone + succinate = fumarate + a quinol
- SdhB/FrdB, Succinate dehydrogenase, Fe-S protein subunit (COG0479; EC 1.3.5.1): JO391_RS20030 (WP_220662154.1, 259 aa)
  a quinone + succinate = fumarate + a quinol
- FumC, Fumarase hydratase, class II (COG0114; EC 4.2.1.2): JO391_RS03575 (WP_220662830.1, 469 aa)
  (S)-malate = fumarate + H2O
- Mdh, Malate dehydrogenase (COG0039; EC 1.1.1.37): JO391_RS01940 (WP_220662537.1, 312 aa), JO391_RS19970 (WP_220662143.1, 320 aa)
  (S)-malate + NAD(+) = oxaloacetate + NADH + H(+)
Not found in this genome: AcnB (COG1049), IcdM (COG2838), TtdA (COG1951), FumA (COG1838), AllD (COG2055)

Pathway or system: TCA cycle.
